Organism: Abyssalbus ytuae MT3330, genome GCF_022807975.1 (Bacteroidota); 10 of 12 orthologous groups of one pathway present.

- ArgA, N-acetylglutamate synthase (COG1246; EC 2.3.1.1): MQE35_RS10695 (WP_255841367.1, 149 aa), MQE35_RS17715 (WP_255843094.1, 134 aa)
  L-glutamate + acetyl-CoA = N-acetyl-L-glutamate + CoA + H(+)
- ArgB, N-acetylglutamate kinase (COG0548; EC 2.7.2.8): MQE35_RS00230 (WP_255843424.1, 260 aa)
  N-acetyl-L-glutamate + ATP = N-acetyl-L-glutamyl 5-phosphate + ADP
- ArgC, N-acetyl-gamma-glutamylphosphate reductase (COG0002; EC 1.2.1.38): MQE35_RS00210 (WP_255843416.1, 324 aa)
  N-acetyl-L-glutamate 5-semialdehyde + phosphate + NADP(+) = N-acetyl-L-glutamyl 5-phosphate + NADPH + H(+)
- ArgD, Acetylornithine aminotransferase (COG4992; EC 2.6.1.11;EC 2.6.1.17): MQE35_RS00215 (WP_255843418.1, 381 aa), MQE35_RS02515 (WP_255844209.1, 393 aa), MQE35_RS02635 (WP_255844247.1, 414 aa)
  N(2)-acetyl-L-ornithine + 2-oxoglutarate = N-acetyl-L-glutamate 5-semialdehyde + L-glutamate; N-succinyl-(2S,6S)-2,6-diaminopimelate + 2-oxoglutarate = (S)-2-succinylamino-6-oxoheptanedioate + L-glutamate
- ArgE, Acetylornithine deacetylase (COG0624; EC 3.5.1.16): MQE35_RS00235 (WP_255843426.1, 353 aa), MQE35_RS07115 (WP_255845674.1, 462 aa)
  N(2)-acetyl-L-ornithine + H2O = L-ornithine + acetate
- CarA, Carbamoylphosphate synthase small subunit (COG0505; EC 6.3.5.5): MQE35_RS11795 (WP_255841594.1, 373 aa)
  hydrogencarbonate + L-glutamine + 2 ATP + H2O = carbamoyl phosphate + L-glutamate + 2 ADP + phosphate + 2 H(+)
- CarB, Carbamoylphosphate synthase large subunit (COG0458; EC 6.3.5.5): MQE35_RS02760 (WP_255844292.1, 950 aa), MQE35_RS15205 (WP_255842341.1, 322 aa)
  hydrogencarbonate + L-glutamine + 2 ATP + H2O = carbamoyl phosphate + L-glutamate + 2 ADP + phosphate + 2 H(+)
- ArgF, Ornithine carbamoyltransferase (COG0078; EC 2.1.3.3): MQE35_RS00225 (WP_255843422.1, 312 aa)
  carbamoyl phosphate + L-ornithine = L-citrulline + phosphate + H(+)
- ArgG, Argininosuccinate synthase (COG0137; EC 6.3.4.5): MQE35_RS00205 (WP_255843415.1, 396 aa)
  L-citrulline + L-aspartate + ATP = 2-(N(omega)-L-arginino)succinate + AMP + diphosphate + H(+)
- ArgH, Argininosuccinate lyase (COG0165; EC 4.3.2.1): MQE35_RS00240 (WP_255843428.1, 428 aa)
  2-(N(omega)-L-arginino)succinate = fumarate + L-arginine
Not found in this genome: ArgJ (COG1364), ArgD (COG0160)

Pathway or system: Arginine biosynthesis.
